# Alanine, aspartate and glutamate metabolism - Microbacterium sufflavum
KEGG pathway msuf00250
Organism: Microbacterium sufflavum (Prokaryotes > Bacteria > Actinomycetota > Microbacterium)
Derived from the reference map by orthology, which does not show that the pathway is active here.
Only part of this genome's gene assignments is listed here.
Class: Metabolism > Amino acid metabolism

Reactions:
- 4-Aminobutanoate <=> Succinate semialdehyde. 4-Aminobutanoate + 2-Oxoglutarate <=> Succinate semialdehyde + L-Glutamate (R01648, EC 2.6.1.19). Catalysed by 4-aminobutyrate aminotransferase / (S)-3-amino-2-methylpropionate transaminase / 5-aminovalerate transaminase: gabT (KV394_00910), gabT (KV394_01815).
- L-Glutamate <=> Ammonia + 2-Oxoglutarate. L-Glutamate + NADP+ + H2O <=> 2-Oxoglutarate + Ammonia + NADPH + H+ (R00248, EC 1.4.1.13, 1.4.1.4). Catalysed by glutamate dehydrogenase (NADP+): gdhA (KV394_10635); glutamate synthase (NADPH) large chain: gltB (KV394_13780).
- L-Glutamine + 2-Oxoglutarate => L-Glutamate. 2 L-Glutamate + NADP+ <=> L-Glutamine + 2-Oxoglutarate + NADPH + H+ (R00114, EC 1.4.1.13). Catalysed by glutamate synthase (NADPH) large chain: gltB.
- L-Glutamine => Ammonia + L-Glutamate. L-Glutamine + H2O <=> L-Glutamate + Ammonia (R00256, EC 3.5.1.2, 6.3.5.5). Catalysed by glutaminase: glsA (KV394_11075); carbamoyl-phosphate synthase small subunit: carA (KV394_13880); phosphoribosylformylglycinamidine synthase subunit PurQ / glutaminase: purQ (KV394_07190).
- L-Glutamine => Carbamoyl phosphate. 2 ATP + L-Glutamine + HCO3- + H2O <=> 2 ADP + Orthophosphate + L-Glutamate + Carbamoyl phosphate (R00575, EC 6.3.5.5). Catalysed by carbamoyl-phosphate synthase small subunit: carA.
- L-Glutamine => D-Glucosamine 6-phosphate. L-Glutamine + D-Fructose 6-phosphate <=> L-Glutamate + D-Glucosamine 6-phosphate (R00768, EC 2.6.1.16). Catalysed by glutamine---fructose-6-phosphate transaminase (isomerizing): glmS (KV394_09370).
- L-Glutamine => 5-Phosphoribosylamine. 5-Phosphoribosylamine + Diphosphate + L-Glutamate <=> L-Glutamine + 5-Phospho-alpha-D-ribose 1-diphosphate + H2O (R01072, EC 2.4.2.14). Catalysed by amidophosphoribosyltransferase: purF (KV394_07405).
- L-Alanine <=> Pyruvate. L-Alanine + 2-Oxoglutarate <=> Pyruvate + L-Glutamate (R00258, EC 2.6.1.2). Catalysed by alanine-synthesizing transaminase: KV394_01845, KV394_11660.
- Pyruvate => L-Alanine. L-Alanine + NAD+ + H2O <=> Pyruvate + Ammonia + NADH + H+ (R00396, EC 1.4.1.1). Catalysed by alanine dehydrogenase: ald (KV394_00990).
- L-Aspartate => Oxaloacetate. L-Aspartate + H2O + Oxygen <=> Oxaloacetate + Ammonia + Hydrogen peroxide (R00357, EC 1.4.3.16). Catalysed by L-aspartate oxidase: nadB (KV394_10980).
- L-Aspartate => N6-(1,2-Dicarboxyethyl)-AMP. GTP + IMP + L-Aspartate <=> GDP + Orthophosphate + N6-(1,2-Dicarboxyethyl)-AMP (R01135, EC 6.3.4.4). Catalysed by adenylosuccinate synthase: KV394_05780.
- N6-(1,2-Dicarboxyethyl)-AMP => Fumarate. N6-(1,2-Dicarboxyethyl)-AMP <=> Fumarate + AMP (R01083, EC 4.3.2.2). Catalysed by adenylosuccinate lyase: purB (KV394_04430).
- L-Aspartate => N-(L-Arginino)succinate. ATP + L-Citrulline + L-Aspartate <=> AMP + Diphosphate + N-(L-Arginino)succinate (R01954, EC 6.3.4.5). Catalysed by argininosuccinate synthase: argG (KV394_05700).
- N-(L-Arginino)succinate => Fumarate. N-(L-Arginino)succinate <=> Fumarate + L-Arginine (R01086, EC 4.3.2.1). Catalysed by argininosuccinate lyase: argH (KV394_16180).
